Organism: Pedobacter puniceus. Proteins placed by automatic annotation (unreviewed entries).

Member: cysteine desulfurase (EC 2.8.1.7). Genes: iscS (GJJ64_14525, A0A7K0FRZ4)
  (sulfur carrier)-H + L-cysteine = (sulfur carrier)-SH + L-alanine [RHEA:43892]

Pathway: iron-sulfur cluster biosynthesis (cofactor biosynthesis) in Pedobacter puniceus.
